D-ribose degradation in Paraburkholderia phytofirmans OLGA172

Class: Carbohydrate metabolism. Proteins placed by automatic annotation (unreviewed entries).

Sub-pathway: D-ribose 5-phosphate from beta-D-ribopyranose
Step 2 of 2: ribokinase (EC 2.7.1.15). Genes: rbsK (AYM40_30850, A0A160FTS2)
  D-ribose + ATP = D-ribose 5-phosphate + ADP + H(+) [RHEA:13697]
